Organism: Desulfitobacterium hafniense Y51, genome GCF_000010045.1 (Clostridia); 6 of 8 orthologous groups of one pathway present.

- PlsC, 1-acyl-sn-glycerol-3-phosphate acyltransferase (COG0204; EC 2.3.1.51): DSY_RS12155 (WP_011460203.1, 196 aa)
- CdsA, CDP-diglyceride synthetase (COG0575; EC 2.7.7.41): DSY_RS13660 (WP_011460414.1, 260 aa)
- Cls, Phosphatidylserine/phosphatidylglycerophosphate/cardiolipin synthase (COG1502; EC 2.7.8.8): DSY_RS09000 (WP_242662052.1, 471 aa), DSY_RS09705 (WP_242662053.1, 349 aa), DSY_RS21635 (WP_011461555.1, 509 aa)
- Psd, Phosphatidylserine decarboxylase (COG0688; EC 4.1.1.65): DSY_RS12875 (WP_011460299.1, 298 aa)
- PgsA, Phosphatidylglycerophosphate synthase (COG0558; EC 2.7.8.5): DSY_RS10415 (WP_011459962.1, 185 aa), DSY_RS14040 (WP_041272442.1, 186 aa)
- PgpB, Membrane-associated phospholipid phosphatase (COG0671; EC 3.1.3.27): DSY_RS13130 (WP_015944684.1, 171 aa)
Not found in this genome: PlsB (COG2937), PgpA (COG1267)

Pathway or system: Phospholipid biosynthesis.
